# Lipid metabolism > glycerolipid biosynthesis > triacylglycerol > acyl-CoA:diacylglycerol acyltransferase activities > acyl-CoA:diacylglycerol acyltransferase (DGAT1)

Organism: Arabidopsis thaliana
Source: MapMan bin assignment (PLAZA 5.0)

Genes assigned to this bin (1):
- TAG1 (membrane bound O-acyl transferase (MBOAT) family protein)

Identifier: 5.2.3.1.1
Parent bin: Lipid metabolism > glycerolipid biosynthesis > triacylglycerol > acyl-CoA:diacylglycerol acyltransferase activities
